Paracoccus aminovorans
======================

Carbohydrate-active enzymes of this genome, by CAZy family (locus or protein name [GenBank protein]).
Taxonomy ID: 34004
Lineage: cellular organisms; Bacteria; Pseudomonadati; Pseudomonadota; Alphaproteobacteria; Rhodobacterales; Paracoccaceae; Paracoccus
Glycoside Hydrolases (GH) in 25 proteins; GlycosylTransferases (GT) in 40 proteins; Carbohydrate Esterases (CE) in 4 proteins; Carbohydrate-Binding Modules (CBM) in 4 proteins

GH3
  JCM7685_pAMV3p0491 [CQR84436.1]
  JCM7685_2062 [CQR86623.1]
GH15
  JCM7685_pAMV3p0119 [CQR84064.1]
  JCM7685_pAMV3p0493 [CQR84438.1]
GH19
  JCM7685_0339 [CQR84923.1]
  JCM7685_0847 [CQR85425.1]
GH23
  JCM7685_2673 [CQR87217.1]
  JCM7685_2557 [CQR87102.1]
  JCM7685_pAMV1p0065 [CQR83853.1]
  JCM7685_1926 [CQR86489.1]
  JCM7685_0568 [CQR85152.1]
GH24
  JCM7685_0144 [CQR84737.1]
  JCM7685_0272 [CQR84856.1]
GH25
  JCM7685_0923 [CQR85501.1]
GH77
  JCM7685_1171 (MalQ) [CQR85747.1]
GH103
  JCM7685_0457 [CQR85041.1]
  JCM7685_pAMV3p0316 [CQR84261.1]
GH108
  JCM7685_1696 [CQR86262.1]
GH144
  JCM7685_pAMV3p0492 [CQR84437.1]
GH186
  JCM7685_1673 [CQR86240.1]
GHnc
  JCM7685_2909 [CQR87449.1]
  JCM7685_2513 [CQR87058.1]
  JCM7685_1032 [CQR85609.1]
GT2
  JCM7685_2638 [CQR87182.1]
  JCM7685_2344 [CQR86896.1]
  JCM7685_2605 [CQR87149.1]
  JCM7685_2643 [CQR87187.1]
  JCM7685_0065 [CQR84658.1]
  JCM7685_pAMV3p0635 [CQR84580.1]
  JCM7685_pAMV3p0038 [CQR83983.1]
  JCM7685_0942 [CQR85520.1]
  JCM7685_pAMV3p0043 [CQR83988.1]
  JCM7685_1672 [CQR86239.1]
GT4
  JCM7685_3011 [CQR87551.1]
  JCM7685_2640 [CQR87184.1]
  JCM7685_2731 [CQR87275.1]
  JCM7685_1531 [CQR86101.1]
  JCM7685_1550 [CQR86119.1]
  JCM7685_0916 [CQR85494.1]
  JCM7685_2217 [CQR86773.1]
GT5
  JCM7685_1169 (GlgA) [CQR85745.1]
GT8
  JCM7685_2995 [CQR87535.1]
  JCM7685_0376 [CQR84960.1]
  JCM7685_0900 [CQR85478.1]
GT14
  JCM7685_2039 [CQR86601.1]
  JCM7685_0672 [CQR85254.1]
GT19
  JCM7685_2120 (LpxB) [CQR86678.1]
GT20
  JCM7685_pAMV3p0118 (OtsA) [CQR84063.1]
GT26
  JCM7685_2646 [CQR87190.1]
GT28
  JCM7685_1112 (MurG) [CQR85689.1]
GT30
  JCM7685_2581 [CQR87125.1]
  JCM7685_0400 [CQR84984.1]
GT35
  JCM7685_1166 (GlgP) [CQR85742.1]
GT51
  JCM7685_0514 [CQR85098.1]
  JCM7685_1358 [CQR85931.1]
  JCM7685_0779 [CQR85359.1]
  JCM7685_0677 (MtgA) [CQR85259.1]
GT107+GT107
  JCM7685_1517 [CQR86088.1]
GT119
  JCM7685_1836 [CQR86401.1]
  JCM7685_1111 (FtsW) [CQR85688.1]
GTnc
  JCM7685_2550 [CQR87095.1]
  JCM7685_0670 [CQR85252.1]
  JCM7685_0671 [CQR85253.1]
CE2
  JCM7685_1752 [CQR86317.1]
CE4
  JCM7685_1987 [CQR86550.1]
CE9
  JCM7685_0696 [CQR85277.1]
CE11
  JCM7685_1123 (LpxC) [CQR85700.1]
CBM48+GH13
  JCM7685_1167 (GlgB) [CQR85743.1]
  JCM7685_1170 (GlgX) [CQR85746.1]
CBM50
  JCM7685_0809 [CQR85389.1]
CBM50+CBM50
  JCM7685_2967 [CQR87507.1]